L-histidine biosynthesis in Lentzea xinjiangensis

Class: Amino-acid biosynthesis. Proteins placed by automatic annotation (unreviewed entries).

Sub-pathway: L-histidine from 5-phospho-alpha-D-ribose 1-diphosphate
Step 1 of 9: ATP phosphoribosyltransferase (EC 2.4.2.17). Genes: hisG (SAMN05216188_11423, A0A1H9R7K5)
  1-(5-phospho-beta-D-ribosyl)-ATP + diphosphate = 5-phospho-alpha-D-ribose 1-diphosphate + ATP [RHEA:18473]
Step 2 of 9: phosphoribosyl-ATP diphosphatase (EC 3.6.1.31). Genes: hisE (SAMN05216188_11422, A0A1H9R7M0)
  1-(5-phospho-beta-D-ribosyl)-ATP + H2O = 1-(5-phospho-beta-D-ribosyl)-5'-AMP + diphosphate + H(+) [RHEA:22828]
Step 3 of 9: phosphoribosyl-AMP cyclohydrolase (EC 3.5.4.19); phosphoribosyl-ATP diphosphatase (EC 3.6.1.31). Genes: hisI (SAMN05216188_103267, A0A1H9GL26)
  1-(5-phospho-beta-D-ribosyl)-5'-AMP + H2O = 1-(5-phospho-beta-D-ribosyl)-5-[(5-phospho-beta-D-ribosylamino)methylideneamino]imidazole-4-carboxamide [RHEA:20049]
  1-(5-phospho-beta-D-ribosyl)-ATP + H2O = 1-(5-phospho-beta-D-ribosyl)-5'-AMP + diphosphate + H(+) [RHEA:22828]
Step 4 of 9: 1-(5-phosphoribosyl)-5-[(5-phosphoribosylamino)methylideneamino]imidazole-4-carboxamide isomerase (EC 5.3.1.16). Genes: hisA (SAMN05216188_103275, A0A1H9GLL7)
  1-(5-phospho-beta-D-ribosyl)-5-[(5-phospho-beta-D-ribosylamino)methylideneamino]imidazole-4-carboxamide = 5-[(5-phospho-1-deoxy-D-ribulos-1-ylimino)methylamino]-1-(5-phospho-beta-D-ribosyl)imidazole-4-carboxamide [RHEA:15469]
Step 5 of 9: imidazole glycerol-phosphate synthase (EC 4.3.2.10). Genes: hisF (SAMN05216188_103269, A0A1H9GL42)
  5-[(5-phospho-1-deoxy-D-ribulos-1-ylimino)methylamino]-1-(5-phospho-beta-D-ribosyl)imidazole-4-carboxamide + L-glutamine = D-erythro-1-(imidazol-4-yl)glycerol 3-phosphate + 5-amino-1-(5-phospho-beta-D-ribosyl)imidazole-4-carboxamide + L-glutamate + H(+) [RHEA:24793]
Step 5 of 9: imidazole glycerol-phosphate synthase (EC 4.3.2.10); glutaminase (EC 3.5.1.2). Genes: hisH (SAMN05216188_103276, A0A1H9GLP6)
  5-[(5-phospho-1-deoxy-D-ribulos-1-ylimino)methylamino]-1-(5-phospho-beta-D-ribosyl)imidazole-4-carboxamide + L-glutamine = D-erythro-1-(imidazol-4-yl)glycerol 3-phosphate + 5-amino-1-(5-phospho-beta-D-ribosyl)imidazole-4-carboxamide + L-glutamate + H(+) [RHEA:24793]
  L-glutamine + H2O = L-glutamate + NH4(+) [RHEA:15889]
Step 6 of 9: imidazoleglycerol-phosphate dehydratase (EC 4.2.1.19). Genes: hisB (SAMN05216188_103286, A0A1H9GMH7)
  D-erythro-1-(imidazol-4-yl)glycerol 3-phosphate = 3-(imidazol-4-yl)-2-oxopropyl phosphate + H2O [RHEA:11040]
Step 7 of 9: histidinol-phosphate transaminase (EC 2.6.1.9). Genes: hisC (SAMN05216188_103287, A0A1H9GMU2)
  L-histidinol phosphate + 2-oxoglutarate = 3-(imidazol-4-yl)-2-oxopropyl phosphate + L-glutamate [RHEA:23744]
Step 8 of 9: histidinol-phosphatase (EC 3.1.3.15). Genes: SAMN05216188_1011025 (A0A1H9C2Q9)
  L-histidinol phosphate + H2O = L-histidinol + phosphate [RHEA:14465]
Step 9 of 9: histidinol dehydrogenase (EC 1.1.1.23). Genes: hisD (SAMN05216188_103288, A0A1H9GMV9)
  L-histidinol + 2 NAD(+) + H2O = L-histidine + 2 NADH + 3 H(+) [RHEA:20641]
